Pathway: Lysine biosynthesis - Bergeyella cardium
KEGG pathway bcad00300
Organism: Bergeyella cardium (Prokaryotes > Bacteria > Bacteroidota > Bergeyella)
Projected from a reference pathway through KEGG orthologs, so not all of it need apply to this organism.
Class: Metabolism > Amino acid metabolism

Lysine biosynthesis, succinyl-DAP pathway, aspartate => lysine (module M00016, partly present):
(1) L-Aspartate => 4-Phospho-L-aspartate. ATP + L-Aspartate <=> ADP + 4-Phospho-L-aspartate (R00480, EC 2.7.2.4). Catalysed by aspartate kinase: DBX24_06090.
(2) 4-Phospho-L-aspartate => L-Aspartate 4-semialdehyde. L-Aspartate 4-semialdehyde + Orthophosphate + NADP+ <=> 4-Phospho-L-aspartate + NADPH + H+ (R02291, EC 1.2.1.11). Catalysed by aspartate-semialdehyde dehydrogenase: DBX24_04510.
(3) L-Aspartate 4-semialdehyde => (2S,4S)-4-Hydroxy-2,3,4,5-tetrahydrodipicolinate. L-Aspartate 4-semialdehyde + Pyruvate <=> (2S,4S)-4-Hydroxy-2,3,4,5-tetrahydrodipicolinate + H2O (R10147, EC 4.3.3.7). Catalysed by 4-hydroxy-tetrahydrodipicolinate synthase: DBX24_08670.
(4) (2S,4S)-4-Hydroxy-2,3,4,5-tetrahydrodipicolinate => 2,3,4,5-Tetrahydrodipicolinate. 2,3,4,5-Tetrahydrodipicolinate + NAD+ + H2O <=> (2S,4S)-4-Hydroxy-2,3,4,5-tetrahydrodipicolinate + NADH + H+ (R04198, EC 1.17.1.8). Catalysed by 4-hydroxy-tetrahydrodipicolinate reductase: dapB (DBX24_09005). Alternatively: 2,3,4,5-Tetrahydrodipicolinate + NADP+ + H2O <=> (2S,4S)-4-Hydroxy-2,3,4,5-tetrahydrodipicolinate + NADPH + H+ (R04199, EC 1.17.1.8). Catalysed by 4-hydroxy-tetrahydrodipicolinate reductase: dapB.
(5) 2,3,4,5-Tetrahydrodipicolinate => N-Succinyl-2-L-amino-6-oxoheptanedioate. Succinyl-CoA + 2,3,4,5-Tetrahydrodipicolinate + H2O <=> CoA + N-Succinyl-2-L-amino-6-oxoheptanedioate (R04365, EC 2.3.1.117). Catalysed by 2,3,4,5-tetrahydropyridine-2,6-dicarboxylate N-succinyltransferase: DBX24_07720.
(6) N-Succinyl-2-L-amino-6-oxoheptanedioate <=> N-Succinyl-LL-2,6-diaminoheptanedioate. N-Succinyl-LL-2,6-diaminoheptanedioate + 2-Oxoglutarate <=> N-Succinyl-2-L-amino-6-oxoheptanedioate + L-Glutamate (R04475, EC 2.6.1.17). Catalysed by acetylornithine/N-succinyldiaminopimelate aminotransferase: DBX24_03515.
(7) N-Succinyl-LL-2,6-diaminoheptanedioate => LL-2,6-Diaminoheptanedioate. Reaction R02734. No gene is listed for this step.
(8) LL-2,6-Diaminoheptanedioate <=> meso-2,6-Diaminoheptanedioate (R02735, EC 5.1.1.7). Catalysed by diaminopimelate epimerase: DBX24_06895.
(9) meso-2,6-Diaminoheptanedioate => L-Lysine. Reaction R00451. No gene is listed for this step.

Further reactions:
  meso-2,6-Diaminoheptanedioate => UDP-N-acetylmuramoyl-L-alanyl-gamma-D-glutamyl-meso-2,6-diaminopimelate. ATP + UDP-N-acetylmuramoyl-L-alanyl-D-glutamate + meso-2,6-Diaminoheptanedioate <=> ADP + Orthophosphate + UDP-N-acetylmuramoyl-L-alanyl-gamma-D-glutamyl-meso-2,6-diaminopimelate (R02788, EC 6.3.2.13). Catalysed by UDP-N-acetylmuramoyl-L-alanyl-D-glutamate--2,6-diaminopimelate ligase: DBX24_03245.
  UDP-N-acetylmuramoyl-L-alanyl-gamma-D-glutamyl-meso-2,6-diaminopimelate => UDP-N-acetylmuramoyl-L-alanyl-D-glutamyl-6-carboxy-L-lysyl-D-alanyl-D-alanine. ATP + UDP-N-acetylmuramoyl-L-alanyl-gamma-D-glutamyl-meso-2,6-diaminopimelate + D-Alanyl-D-alanine <=> ADP + Orthophosphate + UDP-N-acetylmuramoyl-L-alanyl-D-glutamyl-6-carboxy-L-lysyl-D-alanyl-D-alanine (R04617, EC 6.3.2.10). Catalysed by Alr-MurF fusion protein: DBX24_04430; UDP-N-acetylmuramoyl-tripeptide--D-alanyl-D-alanine ligase: murF (DBX24_07100).
